Organism: Platysteira castanea. Proteins placed by automatic annotation (unreviewed entries).

Member: prostaglandin-E synthase (EC 5.3.99.3). Genes: Ptges2 (DYACAS_R07664, A0A7K5VMS9)
  prostaglandin H2 = prostaglandin E2 [RHEA:12893]
  prostaglandin H2 = (12S)-hydroxy-(5Z,8E,10E)-heptadecatrienoate + malonaldehyde [RHEA:48644]
Member. Genes: Ptgs2 (DYACAS_R03904, A0A7K5VK18)
  (9Z,12Z)-octadecadienoate + AH2 + O2 = (9R)-hydroxy-(10E,12Z)-octadecadienoate + A + H2O [RHEA:75447]
  (9Z,12Z)-octadecadienoate + AH2 + O2 = (9S)-hydroxy-(10E,12Z)-octadecadienoate + A + H2O [RHEA:75459]
  (9Z,12Z)-octadecadienoate + AH2 + O2 = (13S)-hydroxy-(9Z,11E)-octadecadienoate + A + H2O [RHEA:75451]
  (9Z,12Z)-octadecadienoate + AH2 + O2 = (13R)-hydroxy-(9Z,11E)-octadecadienoate + A + H2O [RHEA:75455]
Member. Genes: Ptgs1 (DYACAS_R09135, A0A7K5VGS2)
  (9Z,12Z)-octadecadienoate + AH2 + O2 = (13S)-hydroxy-(9Z,11E)-octadecadienoate + A + H2O [RHEA:75451]
  (9Z,12Z)-octadecadienoate + AH2 + O2 = (13R)-hydroxy-(9Z,11E)-octadecadienoate + A + H2O [RHEA:75455]
  (9Z,12Z)-octadecadienoate + AH2 + O2 = (9R)-hydroxy-(10E,12Z)-octadecadienoate + A + H2O [RHEA:75447]
  (9Z,12Z)-octadecadienoate + AH2 + O2 = (9S)-hydroxy-(10E,12Z)-octadecadienoate + A + H2O [RHEA:75459]

Pathway: prostaglandin biosynthesis (lipid metabolism) in Platysteira castanea.
